Streptomycin biosynthesis - Staphylococcus capitis subsp. capitis
KEGG pathway scap00521
Organism: Staphylococcus capitis subsp. capitis (Prokaryotes > Bacteria > Bacilli > Staphylococcus)
Genes are placed on KEGG's reference pathway by orthology. The organism may not use every step.
Class: Metabolism > Biosynthesis of other secondary metabolites

Streptomycin is an aminocyclitol-aminoglycoside antibiotic produced by Streptomyces griseus. Streptomycin consists of aminocyclitol (streptidine), 6-deoxyhexose (streptose), and N-methyl-L-glucosamine moieties, which are formed by independent biosynthetic pathways. All of the moieties are derived from D-glucose. The streptidine moiety is synthesized via myo-inositol, which is then oxidized at C-1 and transaminated to give scyllo-inosamine. After phosphorylation, the compound is transamidinated by arginine. The same procedure is repeated at the C-3 position. The streptose moiety is made from D-glucose via a dTDP-glucose pathway. The exact biosynthetic route for the N-methyl-L-glucosamine moiety is unknown, though the biosynthetic gene cluster have been proposed.

Reactions:
- D-Glucose 1-phosphate <=> D-Glucose 6-phosphate (R08639, EC 5.4.2.2). Catalysed by phosphoglucomutase: pgcA (AYP1020_0378).
- 1D-myo-Inositol 3-phosphate => myo-Inositol. 1D-myo-Inositol 3-phosphate + H2O <=> myo-Inositol + Orthophosphate (R01187, EC 3.1.3.25). Catalysed by myo-inositol-1(or 4)-monophosphatase: suhB_1 (AYP1020_0431), suhB_2 (AYP1020_1488).
- D-Glucose => D-Glucose 6-phosphate. ATP + D-Glucose <=> ADP + D-Glucose 6-phosphate (R00299, EC 2.7.1.2). Catalysed by glucokinase: glcK (AYP1020_0845).
